Urate degradation in Streptomyces glaucescens

Class: Purine metabolism. Proteins placed by automatic annotation (unreviewed entries).

Sub-pathway: (S)-allantoin from urate
Step 1 of 3: factor independent urate hydroxylase (EC 1.7.3.3). Genes: SGLAU_26725 (A0A089XBE3)
  urate + O2 + H2O = 5-hydroxyisourate + H2O2 [RHEA:21368]
